# Protein homeostasis > protein quality control > plastidial Hsp70 chaperone system > co-chaperone (Hsp40)

Organism: Brassica rapa
Source: MapMan bin assignment (PLAZA 5.0)

Genes assigned to this bin (3):
- BraA04t17316Z
- BraA05t22029Z
- BraA07t32049Z

Identifier: 19.1.4.2
Parent bin: Protein homeostasis > protein quality control > plastidial Hsp70 chaperone system
